MapMan bin: Protein homeostasis > ubiquitin-proteasome system > 26S proteasome > 20S core particle
Species: Glycine max
Database: MapMan bin assignment (PLAZA 5.0)
Identifier: 19.2.5.1
Parent bin: Protein homeostasis > ubiquitin-proteasome system > 26S proteasome
Child terms with annotated genes: Protein homeostasis > ubiquitin-proteasome system > 26S proteasome > 20S core particle > alpha-type components (21); Protein homeostasis > ubiquitin-proteasome system > 26S proteasome > 20S core particle > beta-type components (16)

Protein homeostasis > ubiquitin-proteasome system > 26S proteasome > 20S core particle > alpha-type components (21):
- LOC100499756 (uncharacterized LOC100499756)
- LOC100820387 (proteasome subunit alpha type-3-like)
- LOC100793282 (proteasome subunit alpha type-4)
- LOC100799919 (proteasome subunit alpha type-5-like)
- LOC100797380 (proteasome subunit alpha type-1-A)
- LOC100802854 (proteasome subunit alpha type-4)
- LOC100786457 (proteasome subunit alpha type-4)
- LOC100527630 (N-terminal nucleophile-hydrolase superfamily protein)
- LOC100795748 (proteasome subunit alpha type-2-A)
- LOC100796147 (proteasome subunit alpha type-5)
- PAA1 (proteasome subunit alpha type-6)
- LOC100790481 (proteasome subunit alpha type-7)
- LOC100808731 (proteasome subunit alpha type-7)
- LOC100819051 (proteasome subunit alpha type-1-B)
- LOC100527499 (putative proteasome subunit alpha type-3)
- LOC100807110 (proteasome subunit alpha type-2-A)
- LOC100799108 (proteasome subunit alpha type-2-A-like)
- LOC100803124 (proteasome subunit alpha type-6)
- PAE1 (20S proteasome subunit)
- LOC100792921 (proteasome subunit alpha type-1-B)
- LOC102662733 (proteasome subunit alpha type-4)

Protein homeostasis > ubiquitin-proteasome system > 26S proteasome > 20S core particle > beta-type components (16):
Glyma.06G113600 LOC100305513 LOC100306084 LOC100306148 LOC100306158 LOC100499664 LOC100499738 LOC100499795 LOC100527027 LOC100527174 LOC100778498 LOC100779240 LOC100793551 LOC100808133 LOC100810291 LOC100819784
